Predicted complex AFG2A-ARHGEF10L-CCT2-CCT3 and others
Organism: Homo sapiens
Complex Portal accession: CPX-26242

Components:
1. TXNDC9 (Thioredoxin domain-containing protein 9, UniProt O14530)
2. PDCD5 (Programmed cell death protein 5, UniProt O14737)
3. DIAPH1 (Protein diaphanous homolog 1, UniProt O60610)
4. PFDN1 (Prefoldin subunit 1, UniProt O60925)
5. COL8A1 (Collagen alpha-1(VIII) chain, UniProt P27658)
6. CCT3 (T-complex protein 1 subunit gamma, UniProt P49368)
7. CCT8 (T-complex protein 1 subunit theta, UniProt P50990)
8. CCT4 (T-complex protein 1 subunit delta, UniProt P50991)
9. MFAP4 (Microfibril-associated glycoprotein 4, UniProt P55083)
10. MLLT10 (Protein AF-10, UniProt P55197)
11. VBP1 (Prefoldin subunit 3, UniProt P61758)
12. CCT2 (T-complex protein 1 subunit beta, UniProt P78371)
13. GNA12 (Guanine nucleotide-binding protein subunit alpha-12, UniProt Q03113)
14. PDCL (Phosducin-like protein, UniProt Q13371)
15. NAA30 (N-alpha-acetyltransferase 30, UniProt Q147X3)
16. SHB (SH2 domain-containing adapter protein B, UniProt Q15464)
17. SOWAHC (Ankyrin repeat domain-containing protein SOWAHC, UniProt Q53LP3)
18. CFAP141 (Cilia- and flagella-associated protein 141, UniProt Q5VU69)
19. FBXW9 (F-box/WD repeat-containing protein 9, UniProt Q5XUX1)
20. UNC45B (Protein unc-45 homolog B, UniProt Q8IWX7)
21. KLHDC8B (Kelch domain-containing protein 8B, UniProt Q8IXV7)
22. WDTC1 (WD and tetratricopeptide repeats protein 1, UniProt Q8N5D0)
23. AFG2A (ATPase family gene 2 protein homolog A, UniProt Q8NB90)
24. TRPC4AP (Short transient receptor potential channel 4-associated protein, UniProt Q8TEL6)
25. PPP1R13L (RelA-associated inhibitor, UniProt Q8WUF5)
26. CCT6B (Probable T-complex protein 1 subunit zeta-2, UniProt Q92526)
27. PFDN5 (Prefoldin subunit 5, UniProt Q99471)
28. CHP1 (Calcineurin B homologous protein 1, UniProt Q99653)
29. CCT7 (T-complex protein 1 subunit eta, UniProt Q99832)
30. WDR83 (WD repeat domain-containing protein 83, UniProt Q9BRX9)
31. PDCL3 (Phosducin-like protein 3, UniProt Q9H2J4)
32. QTRT2 (Queuine tRNA-ribosyltransferase accessory subunit 2, UniProt Q9H974)
33. RC3H2 (Roquin-2, UniProt Q9HBD1)
34. MOV10 (RNA helicase MOV-10, UniProt Q9HCE1)
35. ARHGEF10L (Rho guanine nucleotide exchange factor 10-like protein, UniProt Q9HCE6)
36. TUBG2 (Tubulin gamma-2 chain, UniProt Q9NRH3)
37. NLRP2 (NACHT, LRR and PYD domains-containing protein 2, UniProt Q9NX02)
38. MIOS (GATOR2 complex protein MIOS, UniProt Q9NXC5)
39. NUDC (Nuclear migration protein nudC, UniProt Q9Y266)

Evidence: machine learning method evidence used in automatic assertion (ECO:0008004)